# Lipid metabolism > fatty acid biosynthesis > fatty acid desaturation > electron supply > NADH:cytochrome-b5 reductase (CBR1)

Organism: Amborella trichopoda
Source: MapMan bin assignment (PLAZA 5.0)

Genes assigned to this bin (1):
- ATR0068G079

Identifier: 5.1.7.1.1
Parent bin: Lipid metabolism > fatty acid biosynthesis > fatty acid desaturation > electron supply
